Pathway: Vitamin B6 metabolism - Myxococcus landrumensis
KEGG pathway mlan00750
Organism: Myxococcus landrumensis (Prokaryotes > Bacteria > Myxococcota > Myxococcus)
Derived from the reference map by orthology, which does not show that the pathway is active here.
Only part of this genome's gene assignments is listed here.
Class: Metabolism > Metabolism of cofactors and vitamins

Pyridoxal phosphate biosynthesis, erythrose-4P => pyridoxal-P (module M00124, partly present)
1) D-Erythrose 4-phosphate <=> 4-Phospho-D-erythronate. Reaction R01825.
2) 4-Phospho-D-erythronate <=> 2-Oxo-3-hydroxy-4-phosphobutanoate. Reaction R04210.
3) 2-Oxo-3-hydroxy-4-phosphobutanoate <=> O-Phospho-4-hydroxy-L-threonine. O-Phospho-4-hydroxy-L-threonine + 2-Oxoglutarate <=> 2-Oxo-3-hydroxy-4-phosphobutanoate + L-Glutamate (R05085, EC 2.6.1.52). Catalysed by phosphoserine aminotransferase: serC (JY572_40080).
4) O-Phospho-4-hydroxy-L-threonine => 2-Amino-3-oxo-4-phosphonooxybutyrate. O-Phospho-4-hydroxy-L-threonine + NAD+ <=> 2-Amino-3-oxo-4-phosphonooxybutyrate + NADH + H+ (R05681, EC 1.1.1.262). Catalysed by 4-hydroxythreonine-4-phosphate dehydrogenase: pdxA (JY572_24160).
5) 2-Amino-3-oxo-4-phosphonooxybutyrate => 3-Amino-2-oxopropyl phosphate. 2-Amino-3-oxo-4-phosphonooxybutyrate <=> 3-Amino-2-oxopropyl phosphate + CO2 (R07406, EC 1.1.1.262). Catalysed by 4-hydroxythreonine-4-phosphate dehydrogenase: pdxA.
6) 3-Amino-2-oxopropyl phosphate => Pyridoxine phosphate. Reaction R05838.
7) Pyridoxine phosphate => Pyridoxal phosphate. Pyridoxine phosphate + Oxygen <=> Hydrogen peroxide + Pyridoxal phosphate (R00278, EC 1.4.3.5). Catalysed by pyridoxamine 5'-phosphate oxidase: pdxH (JY572_19835).

Further reactions
- O-Phospho-4-hydroxy-L-threonine => 4-Hydroxy-L-threonine. O-Phospho-4-hydroxy-L-threonine + H2O <=> 4-Hydroxy-L-threonine + Orthophosphate (R05086, EC 4.2.3.1). Catalysed by threonine synthase: thrC (JY572_04125).
- Pyridoxine <=> Pyridoxal. Pyridoxine + Oxygen <=> Pyridoxal + Hydrogen peroxide (R01711, EC 1.4.3.5). Catalysed by pyridoxamine 5'-phosphate oxidase: pdxH.
- Pyridoxamine phosphate => Pyridoxal phosphate. Pyridoxamine phosphate + H2O + Oxygen <=> Pyridoxal phosphate + Ammonia + Hydrogen peroxide (R00277, EC 1.4.3.5). Catalysed by pyridoxamine 5'-phosphate oxidase: pdxH.
- Pyridoxamine <=> Pyridoxal. Pyridoxamine + H2O + Oxygen <=> Pyridoxal + Ammonia + Hydrogen peroxide (R01710, EC 1.4.3.5). Catalysed by pyridoxamine 5'-phosphate oxidase: pdxH.
